Organism: Pseudomonas guineae. Proteins placed by automatic annotation (unreviewed entries).

Sub-pathway: L-cysteine from L-serine
Step 2 of 2: cysteine synthase (EC 2.5.1.47). Genes: SAMN05216206_2110 (A0A1I3HUJ3), SAMN05216206_2663 (A0A1I3JZ13)
  O-acetyl-L-serine + hydrogen sulfide = L-cysteine + acetate [RHEA:14829]

Pathway: L-cysteine biosynthesis (amino-acid biosynthesis) in Pseudomonas guineae.
